A KEGG organism pathway
Organism: Prevotella herbatica (Prokaryotes > Bacteria > Bacteroidota > Prevotella)
Projected from a reference pathway through KEGG orthologs, so not all of it need apply to this organism.

Reaction sequence 1
Step 1: UDP-glucose <=> UDP-alpha-D-galactose (R00291, EC 5.1.3.2). Catalysed by UDP-glucose 4-epimerase: prwr041_16310, prwr041_22070.
Step 2: UDP-alpha-D-galactose <=> UDP-alpha-D-galactofuranose (R00505, EC 5.4.99.9). Catalysed by UDP-galactopyranose mutase: prwr041_19430.

Reaction sequence 2 (genes listed for only part of it)
Step 1: D-Galactose <=> alpha-D-Galactose (R10619, EC 5.1.3.3). Catalysed by aldose 1-epimerase: prwr041_25070, prwr041_25100.
Step 2: alpha-D-Galactose => alpha-D-Galactose 1-phosphate. ATP + alpha-D-Galactose <=> ADP + alpha-D-Galactose 1-phosphate (R01092, EC 2.7.1.6). Catalysed by galactokinase: prwr041_25090.
Step 3: alpha-D-Galactose 1-phosphate + UDP-glucose <=> UDP-alpha-D-galactose + D-Glucose 1-phosphate. Reaction R00955. No gene is listed for this step.
Step 4: UDP-alpha-D-galactose <=> UDP-glucose. Reaction R00291 (prwr041_16310, prwr041_22070), as in step 1 of reaction sequence 1.

Further reactions
  D-Tagatose 6-phosphate <=> D-Tagatose 1,6-bisphosphate. D-Tagatose 6-phosphate + ATP <=> D-Tagatose 1,6-bisphosphate + ADP (R03236, EC 2.7.1.11). Catalysed by 6-phosphofructokinase 1: pfkA1 (prwr041_21880).
  D-Tagatose 6-phosphate <=> D-Tagatose 1,6-bisphosphate. CTP + D-Tagatose 6-phosphate <=> CDP + D-Tagatose 1,6-bisphosphate (R03237, EC 2.7.1.11). Catalysed by 6-phosphofructokinase 1: pfkA1.
  D-Tagatose 6-phosphate <=> D-Tagatose 1,6-bisphosphate. UTP + D-Tagatose 6-phosphate <=> UDP + D-Tagatose 1,6-bisphosphate (R03238, EC 2.7.1.11). Catalysed by 6-phosphofructokinase 1: pfkA1.
  D-Tagatose 6-phosphate <=> D-Tagatose 1,6-bisphosphate. ITP + D-Tagatose 6-phosphate <=> IDP + D-Tagatose 1,6-bisphosphate (R03239, EC 2.7.1.11). Catalysed by 6-phosphofructokinase 1: pfkA1.
  Galactitol => Galactitol 1-phosphate. Galactitol + Protein N(pi)-phospho-L-histidine <=> Galactitol 1-phosphate + Protein histidine (R05570, EC 2.7.1.200). Catalysed by galactitol PTS system EIIC component: prwr041_16990.
  D-Galactose <=> D-Tagatose (R13545, EC 5.3.1.4). Catalysed by L-arabinose isomerase: araA (prwr041_25140).
  Lactose => alpha-D-Glucose + D-Galactose. Lactose + H2O <=> alpha-D-Glucose + D-Galactose (R01678, EC 3.2.1.23). Catalysed by beta-galactosidase: prwr041_07360, prwr041_07540, prwr041_09010, bga (prwr041_09510), prwr041_11770, prwr041_19230.
  alpha-D-Glucose <=> alpha-D-Glucose 6-phosphate. ATP + alpha-D-Glucose <=> ADP + alpha-D-Glucose 6-phosphate (R01786, EC 2.7.1.2). Catalysed by glucokinase: prwr041_20540.
  Galactan => D-Galactose. Galactan + H2O <=> D-Galactose + Galactan (R01105, EC 3.2.1.23). Catalysed by beta-galactosidase: prwr041_07360, prwr041_07540, prwr041_09010, bga, prwr041_11770, prwr041_19230; beta-galactosidase: prwr041_04290.
  alpha-D-Galactosyl-(1->3)-1D-myo-inositol <=> D-Galactose + myo-Inositol. alpha-D-Galactosyl-(1->3)-1D-myo-inositol + H2O <=> myo-Inositol + D-Galactose (R01194, EC 3.2.1.22). Catalysed by alpha-galactosidase: prwr041_11610.
  Raffinose => Sucrose. Raffinose + H2O <=> D-Galactose + Sucrose (R01103, EC 3.2.1.22). Catalysed by alpha-galactosidase: prwr041_11610.
  Sucrose => D-Glucose + D-Fructose. Sucrose + H2O <=> D-Fructose + D-Glucose (R00801, EC 3.2.1.20, 3.2.1.26). Catalysed by alpha-glucosidase: prwr041_04630; beta-fructofuranosidase: prwr041_05960.
  Raffinose => Melibiose. Raffinose + H2O <=> Melibiose + D-Fructose (R02410, EC 3.2.1.26). Catalysed by beta-fructofuranosidase: prwr041_05960.
  Melibiose => D-Galactose + D-Glucose. Melibiose + H2O <=> D-Galactose + D-Glucose (R01101, EC 3.2.1.22). Catalysed by alpha-galactosidase: prwr041_11610.
  Stachyose => D-Galactose + Raffinose. Stachyose + H2O <=> Raffinose + D-Galactose (R03634, EC 3.2.1.22). Catalysed by alpha-galactosidase: prwr041_11610.
  Stachyose => D-Gal alpha 1->6D-Gal alpha 1->6D-Glucose. Stachyose + H2O <=> D-Gal alpha 1->6D-Gal alpha 1->6D-Glucose + D-Fructose (R03635, EC 3.2.1.26). Catalysed by beta-fructofuranosidase: prwr041_05960.
  D-Gal alpha 1->6D-Gal alpha 1->6D-Glucose => Melibiose + D-Galactose. D-Gal alpha 1->6D-Gal alpha 1->6D-Glucose + H2O <=> D-Galactose + Melibiose (R05549, EC 3.2.1.22). Catalysed by alpha-galactosidase: prwr041_11610.
  D-Glucose 1-phosphate <=> alpha-D-Glucose 6-phosphate (R00959, EC 5.4.2.2). Catalysed by phosphoglucomutase: prwr041_23670.
  3-beta-D-Galactosyl-sn-glycerol <=> Glycerol + D-Galactose. 3-beta-D-Galactosyl-sn-glycerol + H2O <=> D-Galactose + Glycerol (R01104, EC 3.2.1.22). Catalysed by alpha-galactosidase: prwr041_11610.
  Epimelibiose <=> D-Mannose + D-Galactose. Epimelibiose + H2O <=> D-Mannose + D-Galactose (R01329, EC 3.2.1.22). Catalysed by alpha-galactosidase: prwr041_11610.
  Melibiitol <=> D-Sorbitol + D-Galactose. Melibiitol + H2O <=> D-Sorbitol + D-Galactose (R02926, EC 3.2.1.22). Catalysed by alpha-galactosidase: prwr041_11610.

This pathway is Galactose metabolism - Prevotella herbatica.
KEGG pathway pher00052
Class: Metabolism > Carbohydrate metabolism

Modules complete in this genome
  UDP-Galf biosynthesis, UDP-Glc => UDP-Galf (M01004)
